Organism: Mus musculus
Source: Rat Genome Database disease ontology annotations
Evidence codes: ISO sequence orthology

Genes annotated directly (1):
- Kcnj2 (potassium inwardly-rectifying channel, subfamily J, member 2): ISO from CTD; ISO from OMIM; ISO from ClinVar PMID:10206975

Disease: Short QT Syndrome 3
Identifier: DOID:9001868
Synonyms: SHORT QT SYNDROME TYPE 3; SQT3
Parent terms: is a short QT syndrome; is a congenital heart disease
